Organism: Larimichthys crocea. Proteins placed by automatic annotation (unreviewed entries).

Member: aldose 1-epimerase (EC 5.1.3.3). Genes: D5F01_LYC20817 (A0A6G0HMF4)
  alpha-D-glucose = beta-D-glucose [RHEA:10264]
  alpha-D-galactose = beta-D-galactose [RHEA:28675]
Member: UDP-glucose--hexose-1-phosphate uridylyltransferase (EC 2.7.7.12). Genes: D5F01_LYC16339 (A0A6G0I0C2), D5F01_LYC16341 (A0A6G0I0N0)
  alpha-D-galactose 1-phosphate + UDP-alpha-D-glucose = alpha-D-glucose 1-phosphate + UDP-alpha-D-galactose [RHEA:13989]
Member: UDP-glucose 4-epimerase (EC 5.1.3.2); UDP-N-acetylglucosamine 4-epimerase (EC 5.1.3.7). Genes: D5F01_LYC11426 (A0A6G0IDZ7)
  UDP-alpha-D-glucose = UDP-alpha-D-galactose [RHEA:22168]
  UDP-N-acetyl-alpha-D-glucosamine = UDP-N-acetyl-alpha-D-galactosamine [RHEA:20517]

Pathway: galactose metabolism (carbohydrate metabolism) in Larimichthys crocea.
